TCA cycle II (plants and fungi)

Organism: Chromochloris zofingiensis
Source: CzofingiensisCyc enzyme list, placed on PMN pathways by enzyme name (computationally predicted pathway/genome database)

Identifier: PWY-5690
Synonyms: TCA cycle -- aerobic respiration; tricarboxylic acid cycle; citric acid cycle; Szent-Gyorgyi-Krebs cycle; Krebs cycle
Pathway class: TCA cycle
Part of: superpathway of cytosolic glycolysis (plants), pyruvate dehydrogenase and TCA cycle
Evidence in the reference record: computational

Summary (from the reference record of this pathway):
One of the main differences between the eukaryotic TCA cycle (described in this pathway) and the prokaryotic TCA cycle I (prokaryotic) is that the later contains an alternative route between (S)-malate and oxaloacetate, catalyzed by the enzyme malate:quinone oxidoreductase (EC 1.1.99.16). That enzyme is found in some bacteria, but is absence from most eukaryotes, in which the reaction is catalyzed only by the mitochondrial malate dehydrogenase (EC 1.1.1.37). Another difference concerns the enzyme isocitrate dehydrogenase. Prokaryotes possess only an isocitrate dehydrogenase (NADP-dependent) form, which supports both respiration via the TCA cycle and glutamate biosynthesis for anabolic reactions. Eukaryotes, on the other hand, have two types of the enzyme - NADP-dependent forms (EC 1.1.1.42) and NAD-dependent forms (EC 1.1.1.41). It has been shown that the NADP-dependent enzymes are involved primarily in glutamate biosynthesis, while the NAD-dependent enzymes are involved in respiration [PMID 2198251].

Steps:
1. fumarate + H2O <=> (S)-malate (EC 4.2.1.2; FUMHYDR-RXN)
   enzyme: fumarase C, encoded by Cz07g04030
   follows step 9
2. (S)-malate + NAD+ <=> oxaloacetate + NADH + H+ (EC 1.1.1.37; MALATE-DEH-RXN)
   enzyme: malate dehydrogenase, encoded by Cz04g02110, Cz09g11240, Cz07g26110, Cz02g21340, Cz01g16230, UNPLg00180, Cz15g18140, Cz15g01060, Cz10g12220, Cz06g32210, Cz11g26110, Cz11g24140, Cz12g06020, Cz11g26100
3. acetyl-CoA + H2O + oxaloacetate => citrate + coenzyme A + H+ (EC 2.3.3.3, 2.3.3.16, 2.3.3.1; CITSYN-RXN)
   enzyme: citrate synthase, encoded by Cz02g12210, Cz02g27080
4. citrate <=> cis-aconitate + H2O (EC 4.2.1.3; ACONITATEDEHYDR-RXN)
   enzyme: aconitase, encoded by Cz13g00140
5. cis-aconitate + H2O <=> D-threo-isocitrate (EC 4.2.1.3; ACONITATEHYDR-RXN)
   enzyme: aconitase, encoded by Cz13g00140
6. NAD+ + D-threo-isocitrate => 2-oxoglutarate + NADH + CO2 (EC 1.1.1.286, 1.1.1.41; ISOCITRATE-DEHYDROGENASE-NAD+-RXN)
   enzyme: isocitrate dehydrogenase, encoded by Cz11g08120, Cz12g16170, Cz12g16160, Cz11g28180
7. 2-oxoglutarate + coenzyme A + NAD+ => succinyl-CoA + CO2 + NADH (EC 1.2.1.105; 2OXOGLUTARATEDEH-RXN)
   no enzyme is linked to this step in the database
8. succinyl-CoA + ADP + phosphate <=> succinate + coenzyme A + ATP (EC 6.2.1.5; SUCCCOASYN-RXN)
   enzyme: succinyl-CoA synthetase, encoded by Cz03g31200, Cz01g33150
9. an electron-transfer quinone + succinate [in] <=> an electron-transfer quinol + fumarate [in] (EC 1.3.5.1; RXN-14971; location: inner membrane (sensu Gram-negative Bacteria))
   enzyme: succinate dehydrogenase, encoded by Cz04g36210, Cz03g18320, Cz07g14020, Cz15g13230, Cz04g36220

Genes (29): Cz07g04030, Cz04g02110, Cz09g11240, Cz07g26110, Cz02g21340, Cz01g16230, UNPLg00180, Cz15g18140, Cz15g01060, Cz10g12220, Cz06g32210, Cz11g26110, Cz11g24140, Cz12g06020, Cz11g26100, Cz02g12210, Cz02g27080, Cz13g00140, Cz11g08120, Cz12g16170, Cz12g16160, Cz11g28180, Cz03g31200, Cz01g33150, Cz04g36210, Cz03g18320, Cz07g14020, Cz15g13230, Cz04g36220
